# Cell cycle - Caulobacter - Sphingopyxis macrogoltabida 203
KEGG pathway smaz04112
Organism: Sphingopyxis macrogoltabida 203 (Prokaryotes > Bacteria > Alphaproteobacteria > Sphingopyxis)
The steps and any description are KEGG's general ones. This genome's genes are matched to them by orthology.
Class: Cellular Processes > Cell growth and death

Cell cycle progression of Caulobacter crescentus is implemented by an elaborate transcriptional regulatory network. During the life cycle, Caulobacter divides asymmetrically producing two distinct cell types with specialized development programs. The sessile stalked cell immediately initiates a new round of division cycle, whereas the motile swarmer cell remains in the G1 phase for a defined interval before differentiating into the stalked cell and entering into the S phase. The division process is centered around three master regulator proteins, DnaA, GcrA, and CtrA. DnaA and GcrA together drive the synthesis of proteins needed to complete DNA replication. CtrA controls the transcription of a diverse group of genes, which are required for essential morphological, metabolic, and cell cycle events.

Interactions and regulation (reference wiring, genes placed by orthology):
- LH19_00015 [dnaA] induces expression of LH19_09290 [gcrA] and LH19_06730 [dnaB]/LH19_14605 [dnaB]/LH19_20920 [dnaB].
- LH19_09290 [gcrA] induces expression of LH19_19830 [ctrA].
- LH19_09290 [gcrA] represses expression of LH19_06730 [dnaB]/LH19_14605 [dnaB]/LH19_20920 [dnaB].
- LH19_19830 [ctrA] induces expression of LH19_24645 [divK], LH19_13890 [ftsQ], LH19_13880 [ftsZ], LH19_13885 [ftsA], LH19_13915 [ftsW], LH19_13910 [murG], LH19_10055 [ccrM], LH19_02380 [flp]/LH19_02385 [flp]/LH19_16995 [flp], LH19_14905 [dgcB] and LH19_04880 [rcdA].
- LH19_24645 [divK] inhibits LH19_12985 [cckA].
- LH19_12985 [cckA] activates LH19_13065 [chpT] by phosphorylation.
- LH19_13065 [chpT] activates LH19_19830 [ctrA] by phosphorylation.
- LH19_13065 [chpT] inhibits LH19_09690 [cpdR] by phosphorylation.
- LH19_10525 [lon] inhibits LH19_10055 [ccrM].
- The complex of clpP/LH19_14670 [clpP] + LH19_18995 [clpX] inhibits LH19_19830 [ctrA].
- The complex of clpP/LH19_14670 [clpP] + LH19_18995 [clpX] inhibits LH19_09690 [cpdR].

Genes:
- LH19_10525: DNA-binding protein [K01338; EC 3.4.21.53]
- LH19_14670: hypothetical protein [K01358; EC 3.4.21.92]
- clpP (LH19_18990): Clp protease [K01358; EC 3.4.21.92]
- LH19_00015: chromosomal replication initiator protein DnaA [K02313]
- LH19_06730: DNA helicase [K02314; EC 5.6.2.3]
- LH19_14605: hypothetical protein [K02314; EC 5.6.2.3]
- LH19_20920: error-prone DNA polymerase [K02314; EC 5.6.2.3]
- LH19_13910: UDP-diphospho-muramoylpentapeptide beta-N-acetylglucosaminyltransferase [K02563; EC 2.4.1.227]
- LH19_02380: hypothetical protein [K02651]
- LH19_02385: hypothetical protein [K02651]
- LH19_16995: hypothetical protein [K02651]
- LH19_13880: cell division protein FtsZ [K03531]
- LH19_18995: Clp protease ATP-binding protein [K03544]
- LH19_13915: cell division protein FtsW [K03588; EC 2.4.99.28]
- LH19_13890: cell division protein FtsQ [K03589]
- LH19_13885: cell division protein FtsA [K03590]
- LH19_24645: chemotaxis protein CheY [K11443]
- LH19_16690: peptidase [K11749; EC 3.4.24.-]
- LH19_10055: modification methylase [K13581; EC 2.1.1.72]
- LH19_09290: GcrA cell cycle regulator [K13583]
- LH19_19830: chemotaxis protein CheY [K13584]
- LH19_12985: histidine kinase [K13587; EC 2.7.13.3]
- LH19_13065: histidine phosphotransferase [K13588]
- LH19_09690: response regulator [K13589]
- LH19_14905: diguanylate cyclase [K13590; EC 2.7.7.65]
- LH19_04880: regulator of CtrA degradation [K13592]
